A KEGG organism pathway
Organism: Jeotgalicoccus sp. ATCC 8456 (Prokaryotes > Bacteria > Bacilli > Jeotgalicoccus)
Derived from the reference map by orthology, which does not show that the pathway is active here.

Reactions:
  L-Asparagine => L-Aspartate. L-Asparagine + H2O <=> L-Aspartate + Ammonia (R00485, EC 3.5.1.1). Catalysed by L-asparaginase: JEM45_09975.
  3-Cyano-L-alanine => gamma-Glutamyl-beta-cyanoalanine. 3-Cyano-L-alanine + L-Glutamate <=> gamma-Glutamyl-beta-cyanoalanine + H2O (R03970, EC 2.3.2.2). Catalysed by gamma-glutamyltranspeptidase / glutathione hydrolase: JEM45_05460.
  3-Aminopropiononitrile => gamma-Glutamyl-beta-aminopropiononitrile. 3-Aminopropiononitrile + L-Glutamate <=> gamma-Glutamyl-beta-aminopropiononitrile + H2O (R03971, EC 2.3.2.2). Catalysed by gamma-glutamyltranspeptidase / glutathione hydrolase: JEM45_05460.
  Glycine <=> L-Serine. 5,10-Methylenetetrahydrofolate + Glycine + H2O <=> Tetrahydrofolate + L-Serine (R00945, EC 2.1.2.1). Catalysed by glycine hydroxymethyltransferase: JEM45_09610.

Name of this pathway: Cyanoamino acid metabolism - Jeotgalicoccus sp. ATCC 8456
KEGG pathway jea00460
Class: Metabolism > Metabolism of other amino acids
